UMP biosynthesis via salvage pathway in Cellulomonas cellasea

Class: Pyrimidine metabolism. Proteins placed by automatic annotation (unreviewed entries).

Sub-pathway: UMP from uracil
Step 1 of 1: uracil phosphoribosyltransferase (EC 2.4.2.9). Genes: upp (CCE01nite_06480, A0A4Y3KQL2)
  UMP + diphosphate = 5-phospho-alpha-D-ribose 1-diphosphate + uracil [RHEA:13017]
